# DKK2
Organism: Homo sapiens
Evidence: text mining, prediction, high-throughput screens or automatic expansion of pathway diagrams; not curated as such by hand
Identifier: Q9UBU2
Protein name: Dickkopf-related protein 2

Text-mined or predicted regulation:
- EWSR1 (RNA-binding protein EWS) induces transcription of DKK2 [ExTRI; PMID 19247449]
- Transcription factors without a cited paper, each regulates transcription of DKK2: CEBPA, CTCF, FOXA1, GATA2, GATA3, HNF4A, PRDM14, SOX2, STAT1, TAL1, TFAP2C [PAZAR, DoRothEA confidence D]; OTX2, PCGF2, SOX11 [ReMap, DoRothEA confidence D]